A KEGG organism pathway
Organism: Scardovia inopinata (Prokaryotes > Bacteria > Actinomycetota > Scardovia)
Derived from the reference map by orthology, which does not show that the pathway is active here.

Genes
- SCIP_0455: peptidyl-prolyl cis-trans isomerase [K03767; EC 5.2.1.8]

This pathway is Viral life cycle - HIV-1 - Scardovia inopinata.
KEGG pathway sij03250
Class: Genetic Information Processing > Information processing in viruses
